Pathway: Homologous recombination - Streptomyces griseochromogenes
KEGG pathway sgs03440
Organism: Streptomyces griseochromogenes (Prokaryotes > Bacteria > Actinomycetota > Streptomyces)
The steps and any description are KEGG's general ones. This genome's genes are matched to them by orthology.
Class: Genetic Information Processing > Replication and repair

Homologous recombination (HR) is essential for the accurate repair of DNA double-strand breaks (DSBs), potentially lethal lesions. HR takes place in the late S-G2 phase of the cell cycle and involves the generation of a single-stranded region of DNA, followed by strand invasion, formation of a Holliday junction, DNA synthesis using the intact strand as a template, branch migration and resolution. It is investigated that RecA/Rad51 family proteins play a central role. The breast cancer susceptibility protein Brca2 and the RecQ helicase BLM (Bloom syndrome mutated) are tumor suppressors that maintain genome integrity, at least in part, through HR.

Genes
- AVL59_41100: single-stranded DNA-binding protein [K03111]
- AVL59_47115: single-stranded DNA-binding protein [K03111]
- AVL59_00020: DNA replication/repair protein RecF [K03629]
- AVL59_39735: DNA repair protein RecO [K03584]
- AVL59_02045: recombination protein RecR [K06187]
- AVL59_09885: recombinase RecA [K03553]
- AVL59_36925: DNA polymerase I [K02335; EC 2.7.7.7]
- AVL59_34085: Holliday junction DNA helicase RuvA [K03550]
- AVL59_34080: Holliday junction DNA helicase RuvB [K03551; EC 5.6.2.4]
- AVL59_34090: crossover junction endodeoxyribonuclease RuvC [K01159; EC 3.1.21.10]
- AVL59_08955: ATP-dependent DNA helicase RecG [K03655; EC 5.6.2.4]
- AVL59_41350: helicase [K03581; EC 3.1.11.5]
- AVL59_37320: DNA polymerase III subunit alpha [K02337; EC 2.7.7.7]
- AVL59_00010: DNA polymerase III subunit beta [K02338; EC 2.7.7.7]
- AVL59_46385: hypothetical protein [K02343; EC 2.7.7.7]
- AVL59_40120: DNA polymerase III subunit delta [K02340; EC 2.7.7.7]
- AVL59_02480: DNA polymerase III subunit delta' [K02341; EC 2.7.7.7]
- AVL59_34160: DNA polymerase III subunit epsilon [K02342; EC 2.7.7.7]
- AVL59_35945: DNA polymerase III subunit epsilon [K02342; EC 2.7.7.7]
- AVL59_12040: DNA polymerase III subunit epsilon [K02342; EC 2.7.7.7]
- AVL59_33835: primosome assembly protein PriA [K04066; EC 5.6.2.4]
